RNA processing > pre-mRNA splicing > spliceosome-associated non-snRNP MOS4-associated complex (MAC) > associated components
Avicennia marina, MapMan bin assignment (PLAZA 5.0)

Identifier: 16.2.5.2
Parent bin: RNA processing > pre-mRNA splicing > spliceosome-associated non-snRNP MOS4-associated complex (MAC)
Child terms with annotated genes: RNA processing > pre-mRNA splicing > spliceosome-associated non-snRNP MOS4-associated complex (MAC) > associated components > component MAC5 (2); RNA processing > pre-mRNA splicing > spliceosome-associated non-snRNP MOS4-associated complex (MAC) > associated components > component Bud13 (1); RNA processing > pre-mRNA splicing > spliceosome-associated non-snRNP MOS4-associated complex (MAC) > associated components > component Prp17 (1); RNA processing > pre-mRNA splicing > spliceosome-associated non-snRNP MOS4-associated complex (MAC) > associated components > component SKIP/MAC6 (1); RNA processing > pre-mRNA splicing > spliceosome-associated non-snRNP MOS4-associated complex (MAC) > associated components > component MAC7 (1); RNA processing > pre-mRNA splicing > spliceosome-associated non-snRNP MOS4-associated complex (MAC) > associated components > component ISY1/MAC8 (1); RNA processing > pre-mRNA splicing > spliceosome-associated non-snRNP MOS4-associated complex (MAC) > associated components > component SYF1/MAC9 (1); RNA processing > pre-mRNA splicing > spliceosome-associated non-snRNP MOS4-associated complex (MAC) > associated components > component CRN/MAC10 (1); RNA processing > pre-mRNA splicing > spliceosome-associated non-snRNP MOS4-associated complex (MAC) > associated components > component SYF2 (1); RNA processing > pre-mRNA splicing > spliceosome-associated non-snRNP MOS4-associated complex (MAC) > associated components > component MOS2 (1); RNA processing > pre-mRNA splicing > spliceosome-associated non-snRNP MOS4-associated complex (MAC) > associated components > component Bud31 (2)

RNA processing > pre-mRNA splicing > spliceosome-associated non-snRNP MOS4-associated complex (MAC) > associated components > component MAC5 (2):
- MSTRG.5211
- MSTRG.27859

RNA processing > pre-mRNA splicing > spliceosome-associated non-snRNP MOS4-associated complex (MAC) > associated components > component Bud13 (1):
- MSTRG.6025

RNA processing > pre-mRNA splicing > spliceosome-associated non-snRNP MOS4-associated complex (MAC) > associated components > component Prp17 (1):
MSTRG.7897

RNA processing > pre-mRNA splicing > spliceosome-associated non-snRNP MOS4-associated complex (MAC) > associated components > component SKIP/MAC6 (1):
- MSTRG.27345

RNA processing > pre-mRNA splicing > spliceosome-associated non-snRNP MOS4-associated complex (MAC) > associated components > component MAC7 (1):
- MSTRG.28042

RNA processing > pre-mRNA splicing > spliceosome-associated non-snRNP MOS4-associated complex (MAC) > associated components > component ISY1/MAC8 (1):
- MSTRG.2689

RNA processing > pre-mRNA splicing > spliceosome-associated non-snRNP MOS4-associated complex (MAC) > associated components > component SYF1/MAC9 (1):
MSTRG.28076

RNA processing > pre-mRNA splicing > spliceosome-associated non-snRNP MOS4-associated complex (MAC) > associated components > component CRN/MAC10 (1):
MSTRG.13874

RNA processing > pre-mRNA splicing > spliceosome-associated non-snRNP MOS4-associated complex (MAC) > associated components > component SYF2 (1):
MSTRG.16919

RNA processing > pre-mRNA splicing > spliceosome-associated non-snRNP MOS4-associated complex (MAC) > associated components > component MOS2 (1):
MSTRG.11833

RNA processing > pre-mRNA splicing > spliceosome-associated non-snRNP MOS4-associated complex (MAC) > associated components > component Bud31 (2):
- MSTRG.10357
- MSTRG.26646
